Lipid metabolism > glycerolipid biosynthesis > diacylglycerol > phosphatidate phosphatase (LPP-gamma)
Trifolium pratense, MapMan bin assignment (PLAZA 5.0)

Identifier: 5.2.2.3
Parent bin: Lipid metabolism > glycerolipid biosynthesis > diacylglycerol

Genes assigned to this bin (1):
- TPR.G30255
